L-valine biosynthesis in Phytohabitans rumicis

Class: Amino-acid biosynthesis. Proteins placed by automatic annotation (unreviewed entries).

Sub-pathway: L-valine from pyruvate
Step 1 of 4: acetolactate synthase (EC 2.2.1.6). Genes: ilvH (Prum_028060, A0A6V8KZB2), ilvB_2 (Prum_028070, A0A6V8L8Z0)
  2 pyruvate + H(+) = (2S)-2-acetolactate + CO2 [RHEA:25249]
Step 2 of 4: ketol-acid reductoisomerase (NADP(+)) (EC 1.1.1.86); ketol-acid reductoisomerase [NAD(P)(+)] (EC 1.1.1.383). Genes: ilvC (Prum_028050, A0A6V8KVP4)
  (2R)-2,3-dihydroxy-3-methylbutanoate + NADP(+) = (2S)-2-acetolactate + NADPH + H(+) [RHEA:22068]
  (2R,3R)-2,3-dihydroxy-3-methylpentanoate + NADP(+) = (S)-2-ethyl-2-hydroxy-3-oxobutanoate + NADPH + H(+) [RHEA:13493]
Step 3 of 4: dihydroxy-acid dehydratase (EC 4.2.1.9). Genes: ilvD (Prum_028100, A0A6V8L2K2)
  (2R)-2,3-dihydroxy-3-methylbutanoate = 3-methyl-2-oxobutanoate + H2O [RHEA:24809]
  (2R,3R)-2,3-dihydroxy-3-methylpentanoate = (S)-3-methyl-2-oxopentanoate + H2O [RHEA:27694]
Step 4 of 4: branched-chain-amino-acid transaminase (EC 2.6.1.42). Genes: ilvE (Prum_027980, A0A6V8L4V6)
  L-leucine + 2-oxoglutarate = 4-methyl-2-oxopentanoate + L-glutamate [RHEA:18321]
  L-valine + 2-oxoglutarate = 3-methyl-2-oxobutanoate + L-glutamate [RHEA:24813]
  L-isoleucine + 2-oxoglutarate = (S)-3-methyl-2-oxopentanoate + L-glutamate [RHEA:24801]
